Protein modification > phosphorylation > TKL protein kinase superfamily > LRR-VIII protein kinase families
Arabidopsis thaliana, MapMan bin assignment (PLAZA 5.0)

Identifier: 18.4.1.8
Parent bin: Protein modification > phosphorylation > TKL protein kinase superfamily
Child terms with annotated genes: Protein modification > phosphorylation > TKL protein kinase superfamily > LRR-VIII protein kinase families > protein kinase (LRR-VIII-1) (9); Protein modification > phosphorylation > TKL protein kinase superfamily > LRR-VIII protein kinase families > protein kinase (LRR-VIII-2) (13)

Protein modification > phosphorylation > TKL protein kinase superfamily > LRR-VIII protein kinase families > protein kinase (LRR-VIII-1) (9):
- AT5G49780 (Leucine-rich repeat protein kinase family protein)
- AT5G49750 (Leucine-rich repeat (LRR) family protein)
- AT3G53590 (LRR receptor-like Serine/Threonine-kinase)
- AT1G79620 (Leucine-rich repeat protein kinase family protein)
- AT5G37450 (Leucine-rich repeat protein kinase family protein)
- AT5G49770 (Leucine-rich repeat protein kinase family protein)
- AT5G49760 (Leucine-rich repeat protein kinase family protein)
- AT5G01950 (Leucine-rich repeat protein kinase family protein)
- AT1G06840 (Leucine-rich repeat protein kinase family protein)

Protein modification > phosphorylation > TKL protein kinase superfamily > LRR-VIII protein kinase families > protein kinase (LRR-VIII-2) (13):
AT1G53440, AT1G56120, AT1G29730, AT1G53430, AT3G14840, RKF1, AT1G07650, AT1G53420, AT1G56145, AT1G56130, AT1G29740, AT1G56140, AT1G29720
